DUMP biosynthesis in Rubrobacter taiwanensis

Class: Pyrimidine metabolism. Proteins placed by automatic annotation (unreviewed entries).

Sub-pathway: dUMP from dCTP (dUTP route)
Step 2 of 2: dUTP diphosphatase (EC 3.6.1.23). Genes: dut (E0L93_06515, A0A4R1BL78)
  dUTP + H2O = dUMP + diphosphate + H(+) [RHEA:10248]
